NAD(+) biosynthesis in Acetobacter pomorum

Class: Cofactor biosynthesis. Proteins placed by automatic annotation (unreviewed entries).

Sub-pathway: nicotinate D-ribonucleotide from quinolinate
Step 1 of 1: nicotinate-nucleotide diphosphorylase (carboxylating) (EC 2.4.2.19). Genes: nadC (CSR02_00105, A0A2G4RGF2)
  nicotinate beta-D-ribonucleotide + CO2 + diphosphate = quinolinate + 5-phospho-alpha-D-ribose 1-diphosphate + 2 H(+) [RHEA:12733]

Sub-pathway: deamido-NAD(+) from nicotinate D-ribonucleotide
Step 1 of 1: nicotinate-nucleotide adenylyltransferase (EC 2.7.7.18). Genes: nadD (CSR02_00890, A0A2G4RG34)
  nicotinate beta-D-ribonucleotide + ATP + H(+) = deamido-NAD(+) + diphosphate [RHEA:22860]

Sub-pathway: NAD(+) from deamido-NAD(+) (L-Gln route)
Step 1 of 1: NAD(+) synthase (glutamine-hydrolyzing) (EC 6.3.5.1). Genes: nadE (CSR02_03175, A0A2G4RH28)
  deamido-NAD(+) + L-glutamine + ATP + H2O = L-glutamate + AMP + diphosphate + NAD(+) + H(+) [RHEA:24384]

Not placed at a step:
Other members. Genes: CSR02_00100 (A0A2G4RG79)
